Organism: Cellulomonas algicola. Proteins placed by automatic annotation (unreviewed entries).

Sub-pathway: menaquinol from 1,4-dihydroxy-2-naphthoate
Step 1 of 2: 1,4-dihydroxy-2-naphthoate polyprenyltransferase (EC 2.5.1.74). Genes: menA (CTKZ_11260, A0A401UY65)
  an all-trans-polyprenyl diphosphate + 1,4-dihydroxy-2-naphthoate + H(+) = a 2-demethylmenaquinol + CO2 + diphosphate [RHEA:26478]
Step 2 of 2: demethylmenaquinone methyltransferase (EC 2.1.1.163). Genes: menG (CTKZ_34740, A0A401V4T4)
  a 2-demethylmenaquinol + S-adenosyl-L-methionine = a menaquinol + S-adenosyl-L-homocysteine + H(+) [RHEA:42640]

Not placed at a step:
Member: o-succinylbenzoate synthase (EC 4.2.1.113). Genes: menC (CTKZ_36300, A0A401V575)
  (1R,6R)-6-hydroxy-2-succinyl-cyclohexa-2,4-diene-1-carboxylate = 2-succinylbenzoate + H2O [RHEA:10196]
Member: 1,4-dihydroxy-2-naphthoyl-CoA synthase (EC 4.1.3.36). Genes: menB (CTKZ_27440, A0A401V2P5)
  2-succinylbenzoyl-CoA + H(+) = 1,4-dihydroxy-2-naphthoyl-CoA + H2O [RHEA:26562]

Pathway: menaquinone biosynthesis (quinol/quinone metabolism) in Cellulomonas algicola.
